One subsystem of Path2Models BMID000000141103, a genome-scale metabolic model of Tribolium castaneum: 6 reactions and 6 genes.
The model assigns no subsystems; reactions are grouped by the KEGG pathway of their KEGG reaction, so a group may be only a fragment of its pathway. Arrows are two-way because the pipeline did not curate directions.

reaction | equation | compartment | EC | gene rule | PMID
UDPglucuronate:3-beta-D-galactosyl-4-beta-D-galactosyl-O-beta-D-xylosylprotein D-glucuronosyltransferase | UDP + 3-beta-D-Glucuronosyl-3-beta-D-galactosyl-4-beta-D-galactosyl-O-beta-D-xylosylprotein <-> 3-beta-D-Galactosyl-4-beta-D-galactosyl-O-beta-D-xylosylprotein + UDP-alpha-D-glucuronate(3-) | intracellular | 2.4.1.135 | GlcAT-I | -
MNXR59969_i | UDP + 3-beta-D-Galactosyl-4-beta-D-galactosyl-O-beta-D-xylosylprotein <-> UDP-alpha-D-galactose + MNXM9277 | intracellular | 2.4.1.134 | beta3GalTII | -
MNXR59968_i | UDP + MNXM9277 <-> UDP-alpha-D-galactose + D-Xylosylprotein | intracellular | 2.4.1.133 | beta4GalT7 | -
MNXR59967_i | H(+) + UDP + D-Xylosylprotein <-> UDP-alpha-D-xylose + Protein serine | intracellular | 2.4.2.26 | oxt | -
MNXR59972_i | UDP + MNXM9256 <-> UDP-alpha-D-glucuronate(3-) + MNXM9285 | intracellular | 2.4.1.226 | Chsy or Chpf | -
MNXR59973_i | UDP + MNXM9291 <-> UDP-N-acetyl-alpha-D-galactosamine + MNXM9256 | intracellular | 2.4.1.175 | Chsy or Chpf | -

Subsystem: Glycosaminoglycan biosynthesis - chondroitin sulfate / dermatan sulfate